Pyridoxine 5'-phosphate biosynthesis in Haloactinospora alba

Class: Cofactor biosynthesis. Proteins placed by automatic annotation (unreviewed entries).

Sub-pathway: pyridoxine 5'-phosphate from D-erythrose 4-phosphate
Step 3 of 5: phosphoserine transaminase (EC 2.6.1.52). Genes: serC (FHX37_4398, A0A543N791)
  O-phospho-L-serine + 2-oxoglutarate = 3-phosphooxypyruvate + L-glutamate [RHEA:14329]
  4-(phosphooxy)-L-threonine + 2-oxoglutarate = (R)-3-hydroxy-2-oxo-4-phosphooxybutanoate + L-glutamate [RHEA:16573]
